Organism: Leeuwenhoekiella nanhaiensis. Proteins placed by automatic annotation (unreviewed entries).

Member: tRNA-guanosine(34) preQ1 transglycosylase (EC 2.4.2.29). Genes: tgt (CJ305_10310, A0A2G1VRC2)
  7-aminomethyl-7-carbaguanine + guanosine(34) in tRNA = 7-aminomethyl-7-carbaguanosine(34) in tRNA + guanine [RHEA:24104]
Member: S-adenosylmethionine:tRNA ribosyltransferase-isomerase (EC 2.4.99.17). Genes: queA (CJ305_03215, A0A2G1VX46)
  7-aminomethyl-7-carbaguanosine(34) in tRNA + S-adenosyl-L-methionine = epoxyqueuosine(34) in tRNA + adenine + L-methionine + 2 H(+) [RHEA:32155]
Member: epoxyqueuosine reductase (EC 1.17.99.6). Genes: queG (CJ305_02665, A0A2G1VX48)
  epoxyqueuosine(34) in tRNA + AH2 = queuosine(34) in tRNA + A + H2O [RHEA:32159]

Pathway: tRNA-queuosine biosynthesis (trna modification) in Leeuwenhoekiella nanhaiensis.
